One subsystem of EMBL GEMs Anditalea andensis LY1, a genome-scale metabolic model of Anditalea andensis LY1: 12 reactions and 6 genes.
The model file names no subsystems; reactions are grouped by the subsystem or pathway that their identifiers have in BiGG, VMH, KEGG or MetaCyc, so a group may be only a fragment of its pathway.

1. Murein D,D-carboxypeptidase (murein5p3p) (periplasm), EC 3.4.16.4
   H2O + Two linked disacharide pentapeptide and tripeptide murein units (uncrosslinked, middle of chain) → D-Alanine + Two linked disacharide tetrapeptide and tripeptide murein units (uncrosslinked, middle of chain)  (periplasm)
   Genes: WP_035070901.1

2. Murein L,D-carboxypeptidase (murein4p3p) (periplasm), EC 3.4.17.13
   H2O + Two linked disacharide tetrapeptide and tripeptide murein units (uncrosslinked, middle of chain) → D-Alanine + Two linked disacharide tripeptide murein units (uncrosslinked, middle of chain)  (periplasm)

3. Murein polymerizing transglycosylase
   2 Undecaprenyl-diphospho-N-acetylmuramoyl-(N-acetylglucosamine)-L-ala-D-glu-meso-2,6-diaminopimeloyl-D-ala-D-ala [cytosol] → 2 H+ [cytosol] + 2 Undecaprenyl diphosphate [cytosol] + Two linked disacharide pentapeptide murein units (uncrosslinked, middle of chain) [periplasm]
   Genes: WP_035071654.1 or WP_035078149.1 or WP_051720046.1

4. Murein crosslinking transpeptidase 1A:(A2pm->D-ala) (periplasm)
   Two linked disacharide pentapeptide murein units (uncrosslinked, middle of chain) → D-Alanine + Two disacharide linked murein units, pentapeptide crosslinked tetrapeptide (A2pm->D-ala) (middle of chain)  (periplasm)
   Genes: WP_035076262.1 or WP_035078149.1 or WP_035079805.1 or WP_051720046.1

5. Murein D,D-carboxypeptidase (murein5px4p) (periplasm), EC 3.4.16.4
   H2O + Two disacharide linked murein units, pentapeptide crosslinked tetrapeptide (A2pm->D-ala) (middle of chain) → D-Alanine + Two disacharide linked murein units, tetrapeptide corsslinked tetrapeptide (A2pm->D-ala) (middle of chain)  (periplasm)
   Genes: WP_035070901.1

6. Murein crosslinking transpeptidase 1B:(A2pm->A2pm) (periplasm)
   Two linked disacharide pentapeptide murein units (uncrosslinked, middle of chain) → D-Alanyl-D-alanine + Two disacharide linked murein units, pentapeptide corsslinked tripeptide (A2pm->A2pm) (middle of chain)  (periplasm)
   Genes: WP_035076262.1 or WP_035078149.1 or WP_035079805.1 or WP_051720046.1

7. Murein D,D-carboxypeptidase (murein5p5p) (periplasm), EC 3.4.16.4
   H2O + Two linked disacharide pentapeptide murein units (uncrosslinked, middle of chain) → D-Alanine + Two linked disacharide pentapeptide and tetrapeptide murein units (uncrosslinked, middle of chain)  (periplasm)
   Genes: WP_035070901.1

8. Murein D,D-carboxypeptidase (murein5p4p) (periplasm), EC 3.4.16.4
   H2O + Two linked disacharide pentapeptide and tetrapeptide murein units (uncrosslinked, middle of chain) → D-Alanine + Two linked disacharide tetrapeptide murein units (uncrosslinked, middle of chain)  (periplasm)
   Genes: WP_035070901.1

9. Murein L,D-carboxypeptidase (murein4p4p) (periplasm), EC 3.4.17.13
   H2O + Two linked disacharide tetrapeptide murein units (uncrosslinked, middle of chain) → D-Alanine + Two linked disacharide tetrapeptide and tripeptide murein units (uncrosslinked, middle of chain)  (periplasm)

10. Murein polymerizing transglycosylase 2 (three linked units)
   Undecaprenyl-diphospho-N-acetylmuramoyl-(N-acetylglucosamine)-L-ala-D-glu-meso-2,6-diaminopimeloyl-D-ala-D-ala [cytosol] + Two linked disacharide pentapeptide murein units (uncrosslinked, middle of chain) [periplasm] → H+ [cytosol] + Undecaprenyl diphosphate [cytosol] + Three linked disacharide pentapeptide murein units (uncrosslinked, middle of chain) [periplasm]
   Genes: WP_035078149.1 or WP_051720046.1

11. Murein crosslinking transpeptidase 1A:(A2pm->D-ala) (periplasm)
   Three linked disacharide pentapeptide murein units (uncrosslinked, middle of chain) → 2 D-Alanine + Three disacharide linked murein units (pentapeptide crosslinked tetrapeptide (A2pm->D-ala) tetrapeptide corsslinked tetrapeptide (A2pm->D-ala)) (middle of chain)  (periplasm)
   Genes: WP_035076262.1 or WP_035078149.1 or WP_035079805.1 or WP_051720046.1

12. Murein D,D-carboxypeptidase (murein5px4px4p) (periplasm), EC 3.4.16.4
   H2O + Three disacharide linked murein units (pentapeptide crosslinked tetrapeptide (A2pm->D-ala) tetrapeptide corsslinked tetrapeptide (A2pm->D-ala)) (middle of chain) → D-Alanine + Three disacharide linked murein units (tetrapeptide crosslinked tetrapeptide (A2pm->D-ala) & tetrapeptide corsslinked tetrapeptide (A2pm->D-ala)) (middle of chain)  (periplasm)
   Genes: WP_035070901.1

Genes: WP_035076262.1, WP_035078149.1, WP_035079805.1, WP_051720046.1, WP_035070901.1, WP_035071654.1

Subsystem: Murein Biosynthesis